Organism: Gossypium raimondii

Inferred computationally, by protein orthology, from the curated rice pathway; names of forms and residue numbers follow that pathway's proteins.

Steps (the source gives no order):

(1) isopentenyladenosine-5'-monophosphate+H2O->isopentenyladenine+D-ribose-5-phosphate
isopentenyladenosine-5'-monophosphate + H2O => isopentenyladenine + R5P
Compartment: cytosol
Catalyst: LOC105763147
Where:
  isopentenyladenosine-5'-monophosphate = N(6)-(dimethylallyl)adenosine 5'-monophosphate
  isopentenyladenine = N(6)-dimethylallyladenine
  R5P = D-ribofuranose 5-phosphate(2-)

(2) trans-zeatin riboside monophosphate->trans-zeatin+D-ribose-5-phosphate
trans-zeatin riboside monophosphate => trans-zeatin + R5P
Compartment: cytosol
Catalyst: LOC105763147
Where:
  trans-zeatin riboside monophosphate = 9-ribosyl-trans-zeatin 5'-monophosphate

Participating genes (1): LOC105763147

These steps make up the pathway: Trans-zeatin biosynthesis
Plant Reactome R-GRA-1119413; GO: trans-zeatin biosynthetic process (GO:0033466)

Parent pathway: Hormone signaling, transport, and metabolism; Regulation of leaf development